MapMan bin: DNA damage response > DNA damage tolerance (DDT) pathways > DNA polymerase zeta heterodimer > processivity component *(REV7)
Species: Solanum tuberosum
Database: MapMan bin assignment (Mercator4 v7, UniTato)
Identifier: 13.3.4.2
Parent bin: DNA damage response > DNA damage tolerance (DDT) pathways > DNA polymerase zeta heterodimer

Genes assigned to this bin (1):
- Soltu.DM.09G031410
